Organism: Rattus norvegicus (translated from human by orthology)

Regulation collected from pathway and interaction resources:
Kiaa0319l acts on [this gene product] [Cellinker; PMID 32589946]
Foxp3 regulates transcription of [this gene product] [HTRIdb; PMID 20554955]

Target: A6J426
Identifier: A6J426